Organism: Chara braunii
Source: MapMan bin assignment (PLAZA 5.0)

Genes assigned to this bin (2):
- CBR_g46618
- CBR_g46623

MapMan bin: RNA processing > RNA modification > mRNA methylation > adenosine N6-methylation > adenosine N6-methyltransferase complex > component MTB
Identifier: 16.5.8.1.1.2
Parent bin: RNA processing > RNA modification > mRNA methylation > adenosine N6-methylation > adenosine N6-methyltransferase complex
